5-phospho-alpha-D-ribose 1-diphosphate biosynthesis in Biomaibacter acetigenes

Class: Metabolic intermediate biosynthesis. Proteins placed by automatic annotation (unreviewed entries).

Sub-pathway: 5-phospho-alpha-D-ribose 1-diphosphate from D-ribose 5-phosphate (route I)
Step 1 of 1: ribose-phosphate diphosphokinase (EC 2.7.6.1). Genes: prs (D2962_00530, A0A3G2R1I9)
  D-ribose 5-phosphate + ATP = 5-phospho-alpha-D-ribose 1-diphosphate + AMP + H(+) [RHEA:15609]

Not placed at a step:
Member: phosphopentomutase (EC 5.4.2.7). Genes: deoB (D2962_08695, A0A3G2R6F7)
  alpha-D-ribose 1-phosphate = D-ribose 5-phosphate [RHEA:18793]
  2-deoxy-alpha-D-ribose 1-phosphate = 2-deoxy-D-ribose 5-phosphate [RHEA:27658]
